MapMan bin: Protein biosynthesis > ribosome biogenesis > small ribosomal subunit (SSU) > SSU proteome > component RPS28
Species: Chenopodium quinoa
Database: MapMan bin assignment (PLAZA 5.0)
Identifier: 17.1.3.1.30
Parent bin: Protein biosynthesis > ribosome biogenesis > small ribosomal subunit (SSU) > SSU proteome

Genes assigned to this bin (2):
- AUR62039311
- LOC110696581 (40S ribosomal protein S28)
